A KEGG organism pathway
Organism: Myxococcus landrumensis (Prokaryotes > Bacteria > Myxococcota > Myxococcus)
Genes are placed on KEGG's reference pathway by orthology. The organism may not use every step.
Only part of this genome's gene assignments is listed here.

## Reaction sequence 1 (genes listed for only part of it)
Step 1: D-Glucose 1-phosphate => dTDP-glucose. dTTP + D-Glucose 1-phosphate <=> Diphosphate + dTDP-glucose (R02328, EC 2.7.7.24). Catalysed by glucose-1-phosphate thymidylyltransferase: rfbA (JY572_01305).
Step 2: dTDP-glucose => dTDP-4-oxo-6-deoxy-D-glucose. Reaction R06513.
Step 3: dTDP-4-oxo-6-deoxy-D-glucose <=> dTDP-4-dehydro-beta-L-rhamnose (R06514, EC 5.1.3.13). Catalysed by dTDP-4-dehydrorhamnose 3,5-epimerase: rfbC (JY572_01310).
Step 4: dTDP-4-dehydro-beta-L-rhamnose => dTDP-L-rhamnose. Reaction R02777.

This pathway is Polyketide sugar unit biosynthesis - Myxococcus landrumensis.
KEGG pathway mlan00523
Class: Metabolism > Metabolism of terpenoids and polyketides

## Modules complete in this genome
  dTDP-L-Rha biosynthesis, Glc-1P => dTDP-L-Rha (M00793)
